A KEGG organism pathway
Organism: Pampinifervens florentissimum (Prokaryotes > Bacteria > Aquificota > Pampinifervens)
Genes are placed on KEGG's reference pathway by orthology. The organism may not use every step.
Only part of this genome's gene assignments is listed here.

[Reactions]
3-Dehydroquinate <=> 3-Dehydroshikimate. 3-Dehydroquinate <=> 3-Dehydroshikimate + H2O (R03084, EC 4.2.1.10). Catalysed by 3-dehydroquinate dehydratase I: aroD (G3M65_05725).
Shikimate 3-phosphate <=> 5-O-(1-Carboxyvinyl)-3-phosphoshikimate. Phosphoenolpyruvate + Shikimate 3-phosphate <=> Orthophosphate + 5-O-(1-Carboxyvinyl)-3-phosphoshikimate (R03460, EC 2.5.1.19). Catalysed by 3-phosphoshikimate 1-carboxyvinyltransferase: aroA (G3M65_04200).
5-O-(1-Carboxyvinyl)-3-phosphoshikimate => Chorismate. 5-O-(1-Carboxyvinyl)-3-phosphoshikimate <=> Chorismate + Orthophosphate (R01714, EC 4.2.3.5). Catalysed by chorismate synthase: aroC (G3M65_05815).
Chorismate => Anthranilate. Chorismate + Ammonia <=> Anthranilate + Pyruvate + H2O (R00985, EC 4.1.3.27). Catalysed by anthranilate synthase component I: trpE (G3M65_05175).
Chorismate => Anthranilate. Chorismate + L-Glutamine <=> Anthranilate + Pyruvate + L-Glutamate (R00986, EC 4.1.3.27). Catalysed by anthranilate synthase component I: trpE.
Chorismate <=> Prephenate (R01715, EC 5.4.99.5). Catalysed by chorismate mutase / prephenate dehydratase: pheA (G3M65_09370).
Prephenate => Phenylpyruvate. Prephenate <=> Phenylpyruvate + H2O + CO2 (R01373, EC 4.2.1.51). Catalysed by chorismate mutase / prephenate dehydratase: pheA.
Phenylpyruvate <=> L-Phenylalanine. L-Phenylalanine + 2-Oxoglutarate <=> Phenylpyruvate + L-Glutamate (R00694, EC 2.6.1.1, 2.6.1.9). Catalysed by aspartate aminotransferase: G3M65_02265; histidinol-phosphate aminotransferase: hisC (G3M65_06135).
3-(4-Hydroxyphenyl)pyruvate <=> L-Tyrosine. L-Tyrosine + 2-Oxoglutarate <=> 3-(4-Hydroxyphenyl)pyruvate + L-Glutamate (R00734, EC 2.6.1.1, 2.6.1.9). Catalysed by aspartate aminotransferase: G3M65_02265; histidinol-phosphate aminotransferase: hisC.
L-Arogenate => L-Phenylalanine. L-Arogenate <=> L-Phenylalanine + H2O + CO2 (R00691, EC 4.2.1.51). Catalysed by chorismate mutase / prephenate dehydratase: pheA.

The pathway described above: Phenylalanine, tyrosine and tryptophan biosynthesis - Pampinifervens florentissimum
KEGG pathway pflo00400
Class: Metabolism > Amino acid metabolism

[Modules complete in this genome]
Tryptophan biosynthesis, chorismate => tryptophan (M00023)
